# LINGO2
Organism: Bos taurus

Ligands in cell-cell communication lists:
- TFF3 (Trefoil factor 3): listed by ConnectomeDB2025; inferred from the human pair; PMID 31562318